A KEGG organism pathway
Organism: Nonlabens tegetincola (Prokaryotes > Bacteria > Bacteroidota > Nonlabens)
Projected from a reference pathway through KEGG orthologs, so not all of it need apply to this organism.
Only part of this genome's gene assignments is listed here.

Reactions
- Malonyl-[acp] methyl ester => 3-Ketoglutaryl-[acp] methyl ester. Malonyl-[acp] methyl ester + Malonyl-[acyl-carrier protein] <=> 3-Ketoglutaryl-[acp] methyl ester + CO2 + Acyl-carrier protein (R10115, EC 2.3.1.179). Catalysed by 3-oxoacyl-[acyl-carrier-protein] synthase II: BST91_12070.
- Enoylglutaryl-[acp] methyl ester => Glutaryl-[acp] methyl ester. Enoylglutaryl-[acp] methyl ester + NADPH + H+ <=> Glutaryl-[acp] methyl ester + NADP+ (R10118, EC 1.3.1.10). Catalysed by enoyl-[acyl-carrier protein] reductase I: BST91_06965.
- Glutaryl-[acp] methyl ester => 3-Ketopimeloyl-[acp] methyl ester. Glutaryl-[acp] methyl ester + Malonyl-[acyl-carrier protein] <=> 3-Ketopimeloyl-[acp] methyl ester + CO2 + Acyl-carrier protein (R10119, EC 2.3.1.179). Catalysed by 3-oxoacyl-[acyl-carrier-protein] synthase II: BST91_12070.
- Enoylpimeloyl-[acp] methyl ester => Pimeloyl-[acyl-carrier protein] methyl ester. Enoylpimeloyl-[acp] methyl ester + NADPH + H+ <=> Pimeloyl-[acyl-carrier protein] methyl ester + NADP+ (R10122, EC 1.3.1.10). Catalysed by enoyl-[acyl-carrier protein] reductase I: BST91_06965.
- Dethiobiotin => Biotin. Dethiobiotin + Sulfur donor + 2 S-Adenosyl-L-methionine + 2 e- + 2 H+ <=> Biotin + 2 L-Methionine + 2 5'-Deoxyadenosine (R01078, EC 2.8.1.6). Catalysed by biotin synthase: BST91_11645.

This pathway is Biotin metabolism - Nonlabens tegetincola.
KEGG pathway nsd00780
Class: Metabolism > Metabolism of cofactors and vitamins

Modules complete in this genome
- Biotin biosynthesis, pimeloyl-ACP/CoA => biotin (M00123)
